# RNA processing > organelle machinery > RNA modification

Organism: Oryza sativa Kitaake
Source: MapMan bin assignment (PLAZA 5.0)

RNA processing > organelle machinery > RNA modification > tRNA modification (2):
OsKitaake03g058500, OsKitaake08g147900

RNA processing > organelle machinery > RNA modification > rRNA methylation (1):
- OsKitaake02g030800

RNA processing > organelle machinery > RNA modification > C-to-U RNA editing (72):
OsKitaake07g219700 OsKitaake11g222500 OsKitaake07g109500 OsKitaake04g008600 OsKitaake01g376200 OsKitaake01g209800 OsKitaake11g118400 OsKitaake11g178400 OsKitaake01g399400 OsKitaake01g054200 OsKitaake06g088600 OsKitaake02g347900 OsKitaake05g175900 OsKitaake07g267900 OsKitaake10g087900 OsKitaake05g159900 OsKitaake06g060000 OsKitaake02g129100 OsKitaake12g137800 OsKitaake04g250000 OsKitaake10g054300 OsKitaake01g379900 OsKitaake03g312400 OsKitaake07g271300 OsKitaake01g317500
OsKitaake10g176300 OsKitaake01g069400 OsKitaake09g159100 OsKitaake06g010600 OsKitaake11g074500 OsKitaake04g162000 OsKitaake08g025700 OsKitaake07g210900 OsKitaake05g272700 OsKitaake04g195700 OsKitaake07g076500 OsKitaake10g113600 OsKitaake02g321100 OsKitaake08g208800 OsKitaake03g362300 OsKitaake07g182300 OsKitaake03g408300 OsKitaake03g269800 OsKitaake03g309800 OsKitaake05g072800 OsKitaake10g189000 OsKitaake04g028300 OsKitaake01g226400 OsKitaake01g136700 OsKitaake07g059500
OsKitaake09g013000 OsKitaake09g097700 OsKitaake01g262500 OsKitaake11g147700 OsKitaake01g178100 OsKitaake04g250700 OsKitaake04g177900 OsKitaake03g383200 OsKitaake07g010200 OsKitaake03g240000 OsKitaake01g480000 OsKitaake03g373100 OsKitaake08g025800 OsKitaake12g051000 OsKitaake01g237800 OsKitaake06g154200 OsKitaake04g136400 OsKitaake01g127800 OsKitaake01g201300 OsKitaake12g047200 OsKitaake01g447500 OsKitaake06g007000

RNA processing > organelle machinery > RNA modification > A-to-I RNA editing (1):
OsKitaake06g160800

Identifier: 16.11.3
Parent bin: RNA processing > organelle machinery
Child terms with annotated genes: RNA processing > organelle machinery > RNA modification > tRNA modification (2); RNA processing > organelle machinery > RNA modification > rRNA methylation (1); RNA processing > organelle machinery > RNA modification > C-to-U RNA editing (72); RNA processing > organelle machinery > RNA modification > A-to-I RNA editing (1)
